Lysine biosynthesis in unclassified Roseburia (metagenomic species pangenome msp_0440)
Subsystem of Gut microbiome atlas model msp_0440, a genome-scale metabolic model of unclassified Roseburia (metagenomic species pangenome msp_0440). It holds 17 reactions.
The model file names no subsystems; reactions are grouped by the subsystem or pathway that their identifiers have in BiGG, VMH, KEGG or MetaCyc, so a group may be only a fragment of its pathway.

reaction | equation | compartment | EC | gene rule | PMID
rxn00202: 2-Hydroxybutane-1,2,4-tricarboxylate 2-oxoglutarate-lyase | H2O + Acetyl-CoA + 2-Oxoglutarate → CoA + H+ + Homocitrate | cytosol | 2.3.3.14, 4.1.3.21 | - | -
rxn01972: N6-Acetyl-LL-2,6-diaminoheptanedioate amidohydrolase | H2O + N-acetyl-LL-2,6-diaminopimelate → Acetate + LL-2,6-Diaminopimelate | cytosol | 3.5.1.47 | - | -
rxn01973: N-Succinyl-LL-2,6-diaminoheptanedioate amidohydrolase | H2O + N-Succinyl-L-2,6-diaminopimelate ⇌ Succinate + LL-2,6-Diaminopimelate | cytosol | 3.5.1.18 | - | -
rxn01974: LL-2,6-Diaminoheptanedioate 2-epimerase | LL-2,6-Diaminopimelate ⇌ meso-2,6-Diaminopimelate | cytosol | 5.1.1.7 | - | -
rxn00313: meso-2,6-Diaminoheptanedioate carboxy-lyase | H+ + meso-2,6-Diaminopimelate → CO2 + L-Lysine | cytosol | 4.1.1.20 | - | -
rxn02011: UDP-N-acetylmuramoyl-L-alanyl-D-glutamate:meso-2,6- | ATP + meso-2,6-Diaminopimelate + UDP-N-acetylmuramoyl-L-alanyl-D-glutamate → ADP + Phosphate + H+ + UDP-N-acetylmuramoyl-L-alanyl-D-gamma-glutamyl-meso-2-6-diaminopimelate | cytosol | 6.3.2.13 | - | -
rxn03164: UDP-N-acetylmuramoyl-L-alanyl-D-glutamyl-meso-2,6- | ATP + Ala-Ala + UDP-N-acetylmuramoyl-L-alanyl-D-gamma-glutamyl-meso-2-6-diaminopimelate → ADP + Phosphate + H+ + UDP-N-acetylmuramoyl-L-alanyl-D-glutamyl-6-carboxy-L-lysyl-D-alanyl- D-alanine | cytosol | 6.3.2.10, 6.3.2.15 | - | -
rxn07441: LL-2,6-diaminoheptanedioate:2-oxoglutarate aminotransferase | 2-Oxoglutarate + LL-2,6-Diaminopimelate → H2O + L-Glutamate + H+ + tetrahydrodipicolinate | cytosol | 2.6.1.83 | - | -
rxn01423: L-2-Aminoadipate:2-oxoglutarate aminotransferase | 2-Oxoglutarate + L-2-Aminoadipate ⇌ L-Glutamate + 2-Oxoadipate | cytosol | 2.6.1.39 | - | -
rxn03086: Acetyl-L,L-diaminopimelate aminotransferase | 2-Oxoglutarate + N-acetyl-LL-2,6-diaminopimelate ⇌ L-Glutamate + L-2-Acetamido-6-oxopimelate | cytosol | 2.6.1.- | - | -
rxn03087: N-Succinyl-L-2,6-diaminoheptanedioate:2-ocoglytarate | 2-Oxoglutarate + N-Succinyl-L-2,6-diaminopimelate ⇌ L-Glutamate + N-Succinyl-L-2-amino-6-oxopimelate | cytosol | 2.6.1.17 | - | -
rxn03030: Acetyl-CoA:L-2,3,4,5-tetrahydrodipicolinate N2-acetyltransferase | H2O + Acetyl-CoA + tetrahydrodipicolinate ⇌ CoA + L-2-Acetamido-6-oxopimelate | cytosol | 2.3.1.89 | - | -
rxn02928: 2,3,4,5-Tetrahydrodipicolinate:NAD+ oxidoreductase | NAD + tetrahydrodipicolinate ⇌ NADH + H+ + Dihydrodipicolinate | cytosol | 1.3.1.26 | - | -
rxn02929: 2,3,4,5-Tetrahydrodipicolinate:NADP+ oxidoreductase | NADP + tetrahydrodipicolinate ⇌ NADPH + H+ + Dihydrodipicolinate | cytosol | 1.3.1.26 | - | -
rxn02224: L-2-Aminoadipate-6-semialdehyde:NAD(P)+ 6-oxidoreductase | PPi + alpha-Aminoadipoyl-C6-AMP → ATP + H+ + L-2-Aminoadipate | cytosol | 1.2.1.31 | - | -
rxn06675: L-2-Aminoadipate-6-semialdehyde:NAD(P)+ 6-oxidoreductase | NADPH + 2 H+ + Aminoadip.-S ⇌ NADP + 2-Aminoadipate 6-semialdehyde + Holo-Lys2 | cytosol | 1.2.1.31 | - | -
rxn06802: L-2-Aminoadipate-6-semialdehyde:NAD(P)+ 6-oxidoreductase | alpha-Aminoadipoyl-C6-AMP + Holo-Lys2 → AMP + H+ + Aminoadip.-S | cytosol | 1.2.1.31 | - | -